Organism: Chenopodium quinoa
Source: MapMan bin assignment (PLAZA 5.0)

Genes assigned to this bin (8):
AUR62017897, AUR62032194, AUR62036959, LOC110681992, LOC110683574, LOC110688159, LOC110700692, LOC110726348

MapMan bin: Chromatin organisation > post-translational histone modification > histone deacetylation > HD1 histone deacetylase family > class-II histone deacetylase
Identifier: 12.3.2.1.2
Parent bin: Chromatin organisation > post-translational histone modification > histone deacetylation > HD1 histone deacetylase family
